Organism: Rattus rattus
Source: Rat Genome Database Pathway Ontology annotations
Evidence codes: ISO sequence orthology

Genes annotated directly (3):
- Cacna2d2 (calcium voltage-gated channel auxiliary subunit alpha2delta 2): ISO from SMPDB
- Cacna1c (calcium voltage-gated channel subunit alpha1 C): ISO from SMPDB
- Cacnb1 (calcium voltage-gated channel auxiliary subunit beta 1): ISO from SMPDB

Pathway: felodipine pharmacokinetics pathway
The pathway of processing - absorption, distribution, metabolism or elimination - of felodipine. The drug is a calcium channel blocker used in the treatment of high blood pressure.  Genetic variations can result in changes in the availability of the drug.
Identifier: PW:0002469
Parent terms: is a felodipine drug pathway
